Photosynthesis > photophosphorylation > photosystem I > assembly and maintenance > assembly factor (PYG7)
Chenopodium quinoa, MapMan bin assignment (PLAZA 5.0)

Identifier: 1.1.4.3.5
Parent bin: Photosynthesis > photophosphorylation > photosystem I > assembly and maintenance

Genes assigned to this bin (2):
- LOC110720486 (tetratricopeptide repeat domain-containing protein PYG7, chloroplastic-like)
- LOC110721554 (tetratricopeptide repeat domain-containing protein PYG7, chloroplastic-like)
